Organism: Mus musculus (translated from human by orthology)
Evidence: text mining, prediction, high-throughput screens or automatic expansion of pathway diagrams; not curated as such by hand

Text-mined or predicted regulation:
1. Transcription factors without a cited paper, each regulates transcription of [this gene product]: Cebpa, E2f1, Egr1, Esr1, Ets1, Fos, Foxa1, Gata2, Hnf4a, Mitf, Sox2, Stat1, Tfap2c [PAZAR, DoRothEA confidence D]; Ctcf [ENCODE-proximal, PAZAR, DoRothEA confidence D]; Epas1 [ARACNe-GTEx, PAZAR, DoRothEA confidence D]; Mbd3 [ReMap, DoRothEA confidence D]; Myc [ENCODE-proximal]; Prdm14 [PAZAR, ReMap, DoRothEA confidence B]

Target: Ca4
Identifier: Q64444
Protein name: Carbonic anhydrase 4